# Phytohormone action > signalling peptides > NCRP (non-cysteine-rich-peptide) category > IMA/FEP-peptide activity

Organism: Cucumis sativus L.
Source: MapMan bin assignment (PLAZA 5.0)

Phytohormone action > signalling peptides > NCRP (non-cysteine-rich-peptide) category > IMA/FEP-peptide activity > IMA/FEP precursor polypeptide (1):
- CsaV3_2G002580

Identifier: 11.10.1.11
Parent bin: Phytohormone action > signalling peptides > NCRP (non-cysteine-rich-peptide) category
Child terms with annotated genes: Phytohormone action > signalling peptides > NCRP (non-cysteine-rich-peptide) category > IMA/FEP-peptide activity > IMA/FEP precursor polypeptide (1)
